Sphingolipid metabolism in Imshaugia aleurites

Class: Lipid metabolism. Proteins placed by automatic annotation (unreviewed entries).

Member: sphingolipid 4-desaturase (EC 1.14.19.17). Genes: IMSHALPRED_001840 (A0A8H3F1D1)
  an N-acylsphinganine + 2 Fe(II)-[cytochrome b5] + O2 + 2 H(+) = an N-acylsphing-4-enine + 2 Fe(III)-[cytochrome b5] + 2 H2O [RHEA:46544]
Other members. Genes: IMSHALPRED_008242 (A0A8H3FTZ5), SLD1 (IMSHALPRED_005414, A0A8H3I4G7)
